Organism: Mycolicibacterium frederiksbergense. Proteins placed by automatic annotation (unreviewed entries).

Sub-pathway: UDP-N-acetyl-alpha-D-glucosamine from N-acetyl-alpha-D-glucosamine 1-phosphate
Step 1 of 1: UDP-N-acetylglucosamine diphosphorylase (EC 2.7.7.23); glucosamine-1-phosphate N-acetyltransferase (EC 2.3.1.157). Genes: glmU (EXE63_21485, A0A6H0SA12)
  N-acetyl-alpha-D-glucosamine 1-phosphate + UTP + H(+) = UDP-N-acetyl-alpha-D-glucosamine + diphosphate [RHEA:13509]
  alpha-D-glucosamine 1-phosphate + acetyl-CoA = N-acetyl-alpha-D-glucosamine 1-phosphate + CoA + H(+) [RHEA:13725]

Pathway: UDP-N-acetyl-alpha-D-glucosamine biosynthesis (nucleotide-sugar biosynthesis) in Mycolicibacterium frederiksbergense.
